beta-Lactam resistance - Boudabousia tangfeifanii
KEGG pathway avu01501
Organism: Boudabousia tangfeifanii (Prokaryotes > Bacteria > Actinomycetota > Boudabousia)
Projected from a reference pathway through KEGG orthologs, so not all of it need apply to this organism.
Class: Human Diseases > Drug resistance: antimicrobial

## Interactions and regulation (reference wiring, genes placed by orthology)
  Key: -> activation, -| inhibition, => induced expression, =| repressed expression, --- binding, -+- dissociation, ..> indirect effect, -/- lost interaction, ... state change.
  beta-Lactam antibiotics -| BK816_05695 [ftsI]
  beta-Lactam antibiotics -> BK816_08265 [oppA] group (BK816_08265 [oppA], BK816_08260 [oppB], BK816_08255 [oppC], BK816_08250 [oppF]) (indirect effect)
  BK816_08265 [oppA] group -> BK816_04130 [nagZ] (indirect effect)

## Genes
  BK816_04130: hypothetical protein [K01207; EC 3.2.1.52]
  BK816_08265: ABC transporter substrate-binding protein [K15580]
  BK816_08260: ABC transporter permease [K15581]
  BK816_08255: peptide ABC transporter permease [K15582]
  BK816_08250: ABC transporter ATP-binding protein [K10823]
  BK816_05695: hypothetical protein [K03587; EC 3.4.16.4]
